Target: Mapk10
Organism: Mus musculus (translated from human by orthology)
Identifier: Q61831
Protein name: Mitogen-activated protein kinase 10

Regulation collected from pathway and interaction resources:
Phosphorylation at Thr131 by Cdk5 [SIGNOR; PMID 11823425]
Phosphorylation at Thr221 by Map2k4 [HPRD, KEA, NCI-PID, PhosphoNetworks, PhosphoSite, Reactome, SIGNOR, phosphoELM; PMID 10715136, 19651622, 15911620, 10748139, 11389443, 11489946, 11847100, 12133933, 12354380, 14523011, 16076903, 17143273, 17761173]; Map2k7 [BEL-Large-Corpus, HPRD, KEA, NCI-PID, PhosphoNetworks, PhosphoSite, Reactome, SIGNOR, dbPTM, phosphoELM; PMID 10715136, 15911620, 18083107, 11062067, 11389443, 11489946, 11847100, 14523011, 15212693, 16076903, 9362518]; Map3k4 [KEA; PMID 18083107]
Phosphorylation at Tyr223 by Map2k4 [HPRD, KEA, NCI-PID, PhosphoNetworks, PhosphoSite, Reactome, SIGNOR, dbPTM, phosphoELM; PMID 10715136, 19651622, 15911620, 10748139, 11389443, 11489946, 11847100, 12133933, 12354380, 14523011, 16076903, 17143273, 18083107]; Map2k7 [KEA, NCI-PID, PhosphoNetworks, Reactome; PMID 18691976, 11389443, 11489946, 11847100, 14523011, 16076903, 9362518]; Map3k4 [KEA; PMID 18691976]